Glutamate metabolism in Paracoccus alkenifer DSM 11593
Subsystem of EMBL GEMs Paracoccus alkenifer DSM 11593, a genome-scale metabolic model of Paracoccus alkenifer DSM 11593. It holds 4 reactions and 6 genes.
The model file names no subsystems; reactions are grouped by the subsystem or pathway that their identifiers have in BiGG, VMH, KEGG or MetaCyc, so a group may be only a fragment of its pathway.

1. Glutamine synthetase (GLNS), EC 6.3.1.2
   ATP + L-Glutamate + Ammonium → ADP + L-Glutamine + H+ + Phosphate  (cytosol)
   Genes: WP_090844389.1 or WP_090845617.1 or WP_090846674.1

2. Glutaminase (GLUN), EC 6.3.5.5
   L-Glutamine + H2O → L-Glutamate + Ammonium  (cytosol)
   Genes: WP_090845728.1

3. Glutamate dehydrogenase  NAD (GLUDxi), EC 1.4.1.4
   L-Glutamate + H2O + NAD+ → 2-Oxoglutarate + H+ + NADH + Ammonium  (cytosol)
   Genes: WP_090847616.1

4. Glutamate dehydrogenase (NADP) (GLUDy), EC 1.4.1.4
   L-Glutamate + H2O + NADP+ ⇌ 2-Oxoglutarate + H+ + NADPH + Ammonium  (cytosol)
   Genes: WP_090847616.1 or WP_090848363.1

Genes: WP_090844389.1, WP_090845617.1, WP_090846674.1, WP_090847616.1, WP_090848363.1, WP_090845728.1